Pathway: Viral myocarditis - Mustela lutreola (European mink)
KEGG pathway mlk05416
Organism: Mustela lutreola (European mink) (Eukaryotes > Animals > Mammals > Carnivora)
Derived from the reference map by orthology, which does not show that the pathway is active here.
Class: Human Diseases > Cardiovascular disease

[Interactions and regulation (reference wiring, genes placed by orthology)]
* LAMA1/LAMA2 binds DAG1.
* DAG1 binds DAG1.
* DAG1 binds DMD (missing interaction).
* DAG1 binds the complex of SGCD + SGCG/SGCZ + SGCB + SGCA.
* DMD binds ACTG1/ACTB (missing interaction).
* CD55 indirectly activates FYN and ABL1/ABL2.
* FYN activates CAV1 by phosphorylation.
* ABL1/ABL2 activates RAC1/RAC2/RAC3.
* SSPN binds the complex of SGCD + SGCG/SGCZ + SGCB + SGCA.
* CAV3 binds NOS1.
* NOS1 binds the complex of SNTA1/SNTB2/SNTB1 + DTNA + DMD.
* CD40LG activates CD40.
* CD80/CD86 activates CD28.
* ICAM1 activates ITGAL/ITGB2.
* CASP8 activates BID.
* BID indirectly activates 131829521 [CYC]/131833963 [CYC]/131834139 [CYC].
* 131829521 [CYC]/131833963 [CYC]/131834139 [CYC] activates CASP9.
* CASP9 activates CASP3.

[Genes]
* CASP3 (131820467): caspase-3 [K02187; EC 3.4.22.56]
* CD40 (131807685): tumor necrosis factor receptor superfamily member 5 [K03160]
* CD40LG (131821750): CD40 ligand [K03161]
* EIF4G3 (131809152): translation initiation factor 4G [K03260]
* EIF4G1 (131824786): translation initiation factor 4G [K03260]
* EIF4G2 (131838360): translation initiation factor 4G [K03260]
* CD55 (131815333): complement decay-accelerating factor isoform X1 [K04006]
* RAC1 (131819826): ras-related C3 botulinum toxin substrate 1 isoform X1 [K04392]
* CASP8 (131827572): caspase-8 isoform X1 [K04398; EC 3.4.22.61]
* CASP9 (131809520): caspase-9 isoform X1 [K04399; EC 3.4.22.62]
* CCND1 (131817001): G1/S-specific cyclin-D1 [K04503]
* BID (131838342): BH3-interacting domain death agonist [K04726]
* CD80 (131825089): CD80 antigen [K05412]
* CD86 (131824612): T-lymphocyte activation antigen CD86 isoform X1 [K05413]
* LAMA1 (131811428): laminin subunit alpha-1 [K05637]
* LAMA2 (131833812): laminin subunit alpha-2 isoform X1 [K05637]
* ACTG1 (131816144): actin, cytoplasmic 2 [K05692]
* ACTB (131820100): actin, cytoplasmic 1 [K05692]
* FYN (131833494): tyrosine-protein kinase Fyn isoform X1 [K05703; EC 2.7.10.2]
* ITGAL (131819303): integrin alpha-L isoform X1 [K05718]
* DAG1 (131823932): dystroglycan 1 [K06265]
* CAV1 (131829656): caveolin-1 isoform X1 [K06278]
* ITGB2 (131825470): integrin beta-2 [K06464]
* CD28 (131827543): CD28 antigen [K06470]
* ICAM1 (131823508): intercellular adhesion molecule 1 [K06490]
* ABL1 (131813028): tyrosine-protein kinase ABL1 isoform X1 [K06619; EC 2.7.10.2]
* 131832674: H-2 class I histocompatibility antigen, Q10 alpha chain-like isoform X1 [K06751]
* 131833285: patr class I histocompatibility antigen, alpha chain E-like [K06751]
* 131834381: DLA class I histocompatibility antigen, A9/A9 alpha chain-like isoform X1 [K06751]
* 131834384: DLA class I histocompatibility antigen, A9/A9 alpha chain-like isoform X1 [K06751]
* 131834396: HLA class I histocompatibility antigen, alpha chain G-like isoform X1 [K06751]
* 131830546: LOW QUALITY PROTEIN: SLA class II histocompatibility antigen, DQ haplotype D alpha chain-like [K06752]
* 131833234: LOW QUALITY PROTEIN: HLA class II histocompatibility antigen, DP alpha 1 chain [K06752]
* 131834264: HLA class II histocompatibility antigen, DP beta 1 chain-like [K06752]
* 131834265: HLA class II histocompatibility antigen, DO alpha chain isoform X1 [K06752]
* 131834269: HLA class II histocompatibility antigen, DM alpha chain isoform X1 [K06752]
* 131834270: HLA class II histocompatibility antigen, DM beta chain isoform X1 [K06752]
* 131834274: HLA class II histocompatibility antigen, DO beta chain [K06752]
* 131834279: HLA class II histocompatibility antigen, DQ beta 2 chain-like isoform X1 [K06752]
* 131834280: HLA class II histocompatibility antigen, DQ beta 1 chain-like isoform X1 [K06752]
* 131834281: HLA class II histocompatibility antigen, DQ alpha 2 chain-like [K06752]
* 131834282: SLA class II histocompatibility antigen, DQ haplotype D alpha chain-like [K06752]
* 131834285: DLA class II histocompatibility antigen, DR-1 beta chain-like isoform X1 [K06752]
* 131834286: HLA class II histocompatibility antigen, DR alpha chain [K06752]
* 131834287: LOW QUALITY PROTEIN: HLA class II histocompatibility antigen, DR alpha chain [K06752]
* CXADR (131825266): coxsackievirus and adenovirus receptor [K06788]
* PRF1 (131828867): perforin-1 isoform X1 [K07818]
* RAC2 (131839444): ras-related C3 botulinum toxin substrate 2 isoform X1 [K07860]
* RAC3 (131816825): ras-related C3 botulinum toxin substrate 3 isoform X1 [K07861]
* 131829521: cytochrome c [K08738]
* 131833963: cytochrome c [K08738]
* 131834139: cytochrome c [K08738]
* ABL2 (131814575): abelson tyrosine-protein kinase 2 [K08887; EC 2.7.10.2]
* DMD (131821653): dystrophin [K10366]
* SGCD (131831823): delta-sarcoglycan [K12563]
* SGCG (131814022): gamma-sarcoglycan [K12564]
* SGCA (131816409): alpha-sarcoglycan [K12565]
* SGCB (131824200): beta-sarcoglycan [K12566]
* CAV3 (131825800): caveolin-3 [K12959]
* NOS1 (131811917): nitric oxide synthase 1 isoform X1 [K13240; EC 1.14.13.39]
* MYH6 (131836367): myosin heavy chain 6/7 [K17751]
* MYH7 (131836369): myosin heavy chain 6/7 [K17751]
* SSPN (131838934): sarcospan [K22194]
* SNTA1 (131807840): alpha-syntrophin [K24063]
* SNTB2 (131818983): beta-syntrophin [K24064]
* SNTB1 (131826449): beta-syntrophin [K24064]
* DTNA (131811110): dystrobrevin alpha [K26998]
* SGCZ (131820681): zeta-sarcoglycan [K27062]
